A KEGG organism pathway
Organism: Campylobacter subantarcticus LMG 24374 (Prokaryotes > Bacteria > Campylobacterota > Campylobacter)
Genes are placed on KEGG's reference pathway by orthology. The organism may not use every step.

## Reaction sequence 1
(1) Pimeloyl-[acyl-carrier protein] => 8-Amino-7-oxononanoate. Pimeloyl-[acyl-carrier protein] + L-Alanine <=> 8-Amino-7-oxononanoate + Acyl-carrier protein + CO2 (R10124, EC 2.3.1.47). Catalysed by 8-amino-7-oxononanoate synthase: bioF (CSUB8521_1577).
(2) New starting compound: Pimeloyl-CoA => 8-Amino-7-oxononanoate. Pimeloyl-CoA + L-Alanine <=> 8-Amino-7-oxononanoate + CoA + CO2 (R03210, EC 2.3.1.47). Catalysed by 8-amino-7-oxononanoate synthase: bioF.
(3) 8-Amino-7-oxononanoate => 7,8-Diaminononanoate. S-Adenosyl-L-methionine + 8-Amino-7-oxononanoate <=> S-Adenosyl-4-methylthio-2-oxobutanoate + 7,8-Diaminononanoate (R03231, EC 2.6.1.62). Catalysed by adenosylmethionine---8-amino-7-oxononanoate aminotransferase: bioA (CSUB8521_1579).
(4) 7,8-Diaminononanoate => Dethiobiotin. ATP + 7,8-Diaminononanoate + CO2 <=> ADP + Orthophosphate + Dethiobiotin (R03182, EC 6.3.3.3). Catalysed by dethiobiotin synthetase: bioD (CSUB8521_1580).
(5) Dethiobiotin => Biotin. Dethiobiotin + Sulfur donor + 2 S-Adenosyl-L-methionine + 2 e- + 2 H+ <=> Biotin + 2 L-Methionine + 2 5'-Deoxyadenosine (R01078, EC 2.8.1.6). Catalysed by biotin synthase: bioB (CSUB8521_0170).

## Reaction sequence 2 (genes listed for only part of it)
(1) Malonyl-[acyl-carrier protein] => Malonyl-[acp] methyl ester. S-Adenosyl-L-methionine + Malonyl-[acyl-carrier protein] <=> S-Adenosyl-L-homocysteine + Malonyl-[acp] methyl ester (R09543, EC 2.1.1.197). Catalysed by malonyl-CoA O-methyltransferase: bioC (CSUB8521_1575).
(2) Malonyl-[acp] methyl ester => 3-Ketoglutaryl-[acp] methyl ester. Malonyl-[acp] methyl ester + Malonyl-[acyl-carrier protein] <=> 3-Ketoglutaryl-[acp] methyl ester + CO2 + Acyl-carrier protein (R10115, EC 2.3.1.179). Catalysed by 3-oxoacyl-[acyl-carrier-protein] synthase II: fabF (CSUB8521_0306).
(3) 3-Ketoglutaryl-[acp] methyl ester => 3-Hydroxyglutaryl-[acp] methyl ester. 3-Ketoglutaryl-[acp] methyl ester + NADPH + H+ <=> 3-Hydroxyglutaryl-[acp] methyl ester + NADP+ (R10116, EC 1.1.1.100). Catalysed by 3-oxoacyl-[acyl-carrier protein] reductase: CSUB8521_0276, fabG (CSUB8521_0288), ptmA (CSUB8521_1412).
(4) 3-Hydroxyglutaryl-[acp] methyl ester => Enoylglutaryl-[acp] methyl ester. 3-Hydroxyglutaryl-[acp] methyl ester <=> Enoylglutaryl-[acp] methyl ester + H2O (R10117, EC 4.2.1.59). Catalysed by 3-hydroxyacyl-[acyl-carrier-protein] dehydratase: fabZ (CSUB8521_1591).
(5) Enoylglutaryl-[acp] methyl ester => Glutaryl-[acp] methyl ester. Reaction R10118. No gene is listed for this step.
(6) Glutaryl-[acp] methyl ester => 3-Ketopimeloyl-[acp] methyl ester. Glutaryl-[acp] methyl ester + Malonyl-[acyl-carrier protein] <=> 3-Ketopimeloyl-[acp] methyl ester + CO2 + Acyl-carrier protein (R10119, EC 2.3.1.179). Catalysed by 3-oxoacyl-[acyl-carrier-protein] synthase II: fabF.
(7) 3-Ketopimeloyl-[acp] methyl ester => 3-Hydroxypimeloyl-[acp] methyl ester. 3-Ketopimeloyl-[acp] methyl ester + NADPH + H+ <=> 3-Hydroxypimeloyl-[acp] methyl ester + NADP+ (R10120, EC 1.1.1.100). Catalysed by 3-oxoacyl-[acyl-carrier protein] reductase: CSUB8521_0276, fabG, ptmA.
(8) 3-Hydroxypimeloyl-[acp] methyl ester => Enoylpimeloyl-[acp] methyl ester. 3-Hydroxypimeloyl-[acp] methyl ester <=> Enoylpimeloyl-[acp] methyl ester + H2O (R10121, EC 4.2.1.59). Catalysed by 3-hydroxyacyl-[acyl-carrier-protein] dehydratase: fabZ.
(9) Enoylpimeloyl-[acp] methyl ester => Pimeloyl-[acyl-carrier protein] methyl ester. Reaction R10122. No gene is listed for this step.
(10) Pimeloyl-[acyl-carrier protein] methyl ester => Pimeloyl-[acyl-carrier protein]. Pimeloyl-[acyl-carrier protein] methyl ester + H2O <=> Pimeloyl-[acyl-carrier protein] + Methanol (R09725, EC 3.1.1.85). Catalysed by pimeloyl-[acyl-carrier protein] methyl ester esterase: CSUB8521_1576.

## Further reactions
8-Amino-7-(carboxyamino)nonanoate => Dethiobiotin. 8-Amino-7-(carboxyamino)nonanoate + ATP <=> Dethiobiotin + ADP + Orthophosphate (R12934, EC 6.3.3.3). Catalysed by dethiobiotin synthetase: bioD.
Biotin => Biotinyl-5'-AMP. ATP + Biotin <=> Diphosphate + Biotinyl-5'-AMP (R01074, EC 6.3.4.15). Catalysed by BirA family transcriptional regulator, biotin operon repressor / biotin---[acetyl-CoA-carboxylase] ligase: birA (CSUB8521_0194).
Biotinyl-5'-AMP => Holo-[carboxylase]. Biotinyl-5'-AMP + Apo-[carboxylase] <=> AMP + Holo-[carboxylase] (R05145, EC 6.3.4.15). Catalysed by BirA family transcriptional regulator, biotin operon repressor / biotin---[acetyl-CoA-carboxylase] ligase: birA.

The pathway described above: Biotin metabolism - Campylobacter subantarcticus LMG 24374
KEGG pathway csm00780
Class: Metabolism > Metabolism of cofactors and vitamins

## Modules complete in this genome
Biotin biosynthesis, pimeloyl-ACP/CoA => biotin (M00123)
